Organism: Cryptococcus floricola. Proteins placed by automatic annotation (unreviewed entries).

Sub-pathway: acetyl-CoA from acetate
Step 1 of 2: acetate kinase (EC 2.7.2.1). Genes: B9479_000855 (A0A5D3B7W7)
  acetate + ATP = acetyl phosphate + ADP [RHEA:11352]

Pathway: acetyl-CoA biosynthesis (metabolic intermediate biosynthesis) in Cryptococcus floricola.
